# Pantothenate and CoA Biosynthesis (SMP0318574, PW324242)

Organism: Parasutterella excrementihominis YIT 11859
Category: Metabolite Pathway / Metabolic
Propagated by homology from SMP0000848

## Description
The CoA biosynthesis requires compounds from two other pathways: aspartate metabolism and valine biosynthesis. It requires a Beta-Alanine and R-pantoate. The compound (R)-pantoate is generated in two reactions, as shown by the interaction of alpha-ketoisovaleric acid, 5,10 methylene-THF and water through a 3-methyl-2-oxobutanoate hydroxymethyltransferase resulting in a tetrahydrofolic acid and a 2-dehydropantoate. 2-dehydropantoate interacts with hydrogen through a NADPH driven acetohydroxy acid isomeroreductase resulting in the release of NADP and R-pantoate. On the other hand L-aspartic acid interacts with a hydrogen ion and gets decarboxylated through an Aspartate 1- decarboxylase resulting in a carbon dioxide and a Beta-alanine. Beta-alanine and R-pantoate interact with an ATP driven pantothenate synthetase resulting in pyrophosphate, AMP, hydrogen ion and pantothenic acid. Pantothenic acid is phosphorylated through a ATP-driven pantothenate kinase resulting in a ADP, a hydrogen ion and D-4'-Phosphopantothenate. The latter interacts with a CTP and a L-cysteine resulting in a fused 4'phosphopantothenoylcysteine decarboxylase and phosphopantothenoylcysteine synthetase resulting in a hydrogen ion, a pyrophosphate, a CMP and 4-phosphopantothenoylcysteine. The latter compound interacts with a hydrogen ion through a fused 4'-phosphopantothenoylcysteine decarboxylase and phosphopantothenoylcysteine synthetase resulting in the release of carbon dioxide and 4-phosphopantetheine. 4-phosphopantetheine reacts with ATP, hydrogen ion and an phosphopantetheine adenylyltransferase resulting in a release of pyrophosphate, and dephospho-CoA. Dephospho-CoA reacts with an ATP driven dephospho-CoA kinase resulting in a ADP , a hydrogen ion and a Coenzyme A. Dephospho-CoA also reacts with 2-(5''-triphosphoribosyl)-3'-dephosphocoenzyme-A synthase (citG) to form both adenine and 2'-(5-Triphosphoribosyl)-3'-dephospho-CoA. In this pathway, all enzymes are essential for the cell growth. Biosynthetic pathway for producing CoA is same for most organisms (with exception of differences in the functionality of involved enzymes). In plants, every step is catalyzed by monofunctional enzymes instead of biofunctional enzymes.

## Reactions among these elements
1. 4'-phosphopantetheine + Adenosine triphosphate + Hydrogen Ion => Pyrophosphate + Dephospho-CoA; catalysed by phosphopantetheine adenylyltransferase
2. Dephospho-CoA + Adenosine triphosphate => Hydrogen Ion + Adenosine diphosphate + Coenzyme A; catalysed by dephospho-CoA kinase
3. L-Aspartic acid + Hydrogen Ion => Carbon dioxide + β-alanine; catalysed by aspartate 1-decarboxylase
4. β-Alanine + Adenosine triphosphate => Adenosine monophosphate + Pyrophosphate + Hydrogen Ion; catalysed by pantothenate synthetase
5. α-Ketoisovaleric acid + 5,10-Methylene-THF + Water => Tetrahydrofolic acid + 2-dehydropantoate; catalysed by 3-methyl-2-oxobutanoate hydroxymethyltransferase
6. 2-dehydropantoate + NADPH + Hydrogen Ion => NADP + (R)-pantoate; catalysed by 2-dehydropantoate 2-reductase
7. β-Alanine + Adenosine triphosphate + (R)-pantoate => Adenosine monophosphate + Pyrophosphate + Hydrogen Ion + Pantothenic acid; catalysed by pantothenate synthetase

## Proteins
3-methyl-2-oxobutanoate hydroxymethyltransferase; 2-dehydropantoate 2-reductase; Pantothenate synthetase; Coenzyme A biosynthesis bifunctional protein coaBC; Phosphopantetheine adenylyltransferase; Dephospho-CoA kinase; Dihydroxy-acid dehydratase; Aspartate 1-decarboxylase; Ketol-acid reductoisomerase (NADP(+))

## Genes in the diagram
coaBC

## Compounds and other labels in the diagram
(R)-pantoate; 2'-(5-Triphosphoribosyl)-3'-dephospho-CoA; 2,3-Dihydroxyisovaleric acid; 2-dehydropantoate; 4'-phosphopantetheine; 4'-Phosphopantothenoylcysteine; 5,10-Methylene-THF; Adenine; Adenosine diphosphate; Adenosine monophosphate; Adenosine triphosphate; Aspartate; Carbon dioxide; Coenzyme A; Cytidine monophosphate; Cytidine triphosphate; D-4'-Phosphopantothenate; Dephospho-CoA; Hydrogen Ion; L-Aspartic acid; L-Cysteine; NADP; NADPH; Pantothenic acid; Pyrophosphate; Tetrahydrofolic acid; Water; α-Ketoisovaleric acid; β-Alanine